Xanthomonas perforans 91-118

Carbohydrate-active enzymes of this genome, by CAZy family (locus or protein name [GenBank protein]).
Taxonomy ID: 925776
Lineage: cellular organisms; Bacteria; Pseudomonadati; Pseudomonadota; Gammaproteobacteria; Lysobacterales; Lysobacteraceae; Xanthomonas; Xanthomonas perforans
Glycoside Hydrolases (GH) in 94 proteins; GlycosylTransferases (GT) in 47 proteins; Polysaccharide Lyases (PL) in 3 proteins; Carbohydrate Esterases (CE) in 7 proteins; Carbohydrate-Binding Modules (CBM) in 18 proteins

GH1 (1): XPE_16075 [AQS77570.1]
GH2 (4): XPE_18185 [AQS77932.1]; XPE_13350 [AQS78822.1]; XPE_19155 [AQS78095.1]; XPE_05780 [AQS75879.1]
GH3 (6): XPE_03355 [AQS75470.1]; XPE_05645 [AQS78645.1]; XPE_15235 [AQS77416.1]; XPE_19150 [AQS78094.1]; XPE_13440 [AQS77128.1]; XPE_05040 [AQS75754.1]
GH5 (5): XPE_10875 [AQS76725.1]; XPE_12495 [AQS76975.1]; XPE_12490 [AQS76974.1]; XPE_12500 [AQS76976.1]; XPE_03335 [AQS75467.1]
GH5+CBM2 (1): XPE_09315 [AQS76474.1]
GH8 (1): XPE_17185 [AQS77760.1]
GH9 (1): XPE_21740 [AQS78525.1]
GH10 (3): XPE_13330 [AQS77110.1]; XPE_13340 [AQS77111.1]; XPE_13355 [AQS77113.1]
GH12 (1): XPE_17230 [AQS77766.1]
GH13 (7): XPE_11955 [AQS76898.1]; XPE_17310 [AQS77780.1]; XPE_11950 [AQS76897.1]; XPE_21350 [AQS78460.1]; XPE_08400 [AQS76318.1]; XPE_10405 [AQS76647.1]; XPE_21320 [AQS78455.1]
GH15 (3): XPE_14300 [AQS77265.1]; XPE_18440 [AQS77975.1]; XPE_06515 [AQS76002.1]
GH18 (1): XPE_19165 [AQS78937.1]
GH19 (2): XPE_15820 [AQS77521.1]; XPE_10200 [AQS76613.1]
GH23 (2): XPE_16955 [AQS77721.1]; XPE_00330 [AQS74968.1]
GH23+CBM50 (2): XPE_07130 [AQS76106.1]; XPE_20855 [AQS78977.1]
GH28 (1): XPE_09060 [AQS76430.1]
GH29 (2): XPE_19170 [AQS78096.1]; XPE_05790 [AQS75881.1]
GH30 (2): XPE_06520 [AQS76003.1]; XPE_07805 [AQS76216.1]
GH31 (1): XPE_03455 [AQS75488.1]
GH33 (1): XPE_19105 [AQS78086.1]
GH35 (3): XPE_19135 [AQS78091.1]; XPE_03460 [AQS78596.1]; XPE_21645 [AQS78990.1]
GH37 (1): XPE_09355 (TreA) [AQS76479.1]
GH39 (1): XPE_14420 [AQS77286.1]
GH43 (2): XPE_21680 [AQS78515.1]; XPE_13310 [AQS77107.1]
GH43+CBM91 (4): XPE_11895 [AQS76891.1]; XPE_13445 [AQS78825.1]; XPE_13740 [AQS77174.1]; XPE_05960 [AQS78650.1]
GH51 (1): XPE_05910 [AQS75905.1]
GH53 (1): XPE_05775 [AQS75878.1]
GH67 (1): XPE_13460 [AQS77131.1]
GH73 (1): XPE_02395 (FlgJ) [AQS75305.1]
GH74 (1): XPE_03470 [AQS75490.1]
GH77 (1): XPE_10410 [AQS76648.1]
GH84 (1): XPE_14945 [AQS77372.1]
GH92 (4): XPE_19140 [AQS78092.1]; XPE_17420 [AQS77802.1]; XPE_12750 [AQS77020.1]; XPE_06505 [AQS76000.1]
GH94 (1): XPE_13660 [AQS77163.1]
GH95 (2): XPE_03450 [AQS75487.1]; XPE_00790 [AQS75042.1]
GH97 (2): XPE_18180 [AQS77931.1]; XPE_21335 [AQS78457.1]
GH98+CBM35 (1): XPE_08295 [AQS76299.1]
GH103 (2): XPE_09055 [AQS76429.1]; XPE_13135 [AQS77081.1]
GH108 (1): XPE_04290 [AQS75627.1]
GH113 (1): XPE_17155 [AQS77755.1]
GH121 (1): XPE_21675 [AQS78991.1]
GH125 (1): XPE_19145 [AQS78093.1]
GH144 (1): XPE_00945 [AQS75070.1]
GH146 (1): XPE_21695 [AQS78518.1]
GH158 (1): XPE_08430 [AQS76323.1]
GH186 (1): XPE_13195 [AQS78820.1]
GHnc (4): XPE_21245 [AQS78443.1]; XPE_10480 [AQS78743.1]; XPE_06760 [AQS76041.1]; XPE_09050 [AQS76428.1]
GT1 (2): XPE_21500 [AQS78486.1]; XPE_14980 [AQS77378.1]
GT2 (13): XPE_01655 [AQS75186.1]; XPE_15580 [AQS77477.1]; XPE_21490 [AQS78484.1]; XPE_16225 [AQS77591.1]; XPE_17145 [AQS77753.1]; XPE_17135 [AQS77752.1]; XPE_03875 [AQS75559.1]; XPE_14275 [AQS77260.1]; XPE_17175 [AQS77759.1]; XPE_15040 [AQS77386.1]; XPE_09290 [AQS76471.1]; XPE_18350 [AQS77959.1]; XPE_19290 [AQS78117.1]
GT2+GT2 (1): XPE_02505 [AQS75326.1]
GT2+GTnc (1): XPE_18965 [AQS78934.1]
GT4 (7): XPE_03840 [AQS75552.1]; XPE_17430 [AQS77804.1]; XPE_18345 (fragment) [AQS77958.1]; XPE_16085 [AQS77572.1]; XPE_07255 [AQS76121.1]; XPE_03845 [AQS75553.1]; XPE_21435 [AQS78474.1]
GT5 (1): XPE_10425 [AQS78741.1]
GT9 (1): XPE_07045 [AQS76091.1]
GT19 (1): XPE_05245 [AQS78635.1]
GT20 (1): XPE_18435 [AQS77974.1]
GT25 (1): XPE_11625 [AQS76848.1]
GT26 (1): XPE_21460 [AQS78986.1]
GT28 (1): XPE_08495 [AQS76336.1]
GT30 (1): XPE_17450 [AQS77807.1]
GT32 (1): XPE_00015 [AQS74914.1]
GT41 (1): XPE_07755 [AQS76207.1]
GT51 (4): XPE_19285 [AQS78116.1]; XPE_18970 [AQS78064.1]; XPE_06665 [AQS76028.1]; XPE_17850 [AQS77876.1]
GT70 (1): XPE_21450 [AQS78477.1]
GT94 (1): XPE_21440 [AQS78475.1]
GT119 (2): XPE_08500 [AQS76337.1]; XPE_09070 [AQS76432.1]
GT121 (2): XPE_15575 [AQS77476.1]; XPE_17435 [AQS77805.1]
GTnc (2): XPE_08730 [AQS76373.1]; XPE_17110 [AQS77747.1]
PL1 (2): XPE_19575 [AQS78160.1]; XPE_16950 [AQS77720.1]
PL4 (1): XPE_17235 [AQS77767.1]
CE4 (1): XPE_11205 [AQS76779.1]
CE8 (1): XPE_00645 [AQS75018.1]
CE9 (1): XPE_08810 [AQS76385.1]
CE11 (1): XPE_08465 [AQS76330.1]
CE12 (1): XPE_11870 [AQS78778.1]
CE20 (2): XPE_13455 [AQS77130.1]; XPE_03465 [AQS75489.1]
CBM13+CBM13 (1): XPE_18725 [AQS78023.1]
CBM32 (1): XPE_00965 [AQS75074.1]
CBM48+GH13 (5): XPE_11945 [AQS76896.1]; XPE_18280 [AQS77948.1]; XPE_10395 [AQS76645.1]; XPE_10415 [AQS76649.1]; XPE_10420 [AQS76650.1]
CBM50 (3): XPE_03690 [AQS75526.1]; XPE_15360 [AQS77438.1]; XPE_15550 [AQS77471.1]